Organism: Brassica oleracea
Source: MapMan bin assignment (PLAZA 5.0)

Genes assigned to this bin (6):
BolC8t51791H, BolC5t29120H, BolC8t48703H, BolC8t52726H, BolC8t46978H, BolC4t23276H

MapMan bin: Protein homeostasis > ubiquitin-proteasome system > ubiquitin-fold protein conjugation > RUB/NEDD8 conjugation (neddylation) > RUB activating E1 heterodimer > small component AXR1/AXL
Identifier: 19.2.2.3.2.2
Parent bin: Protein homeostasis > ubiquitin-proteasome system > ubiquitin-fold protein conjugation > RUB/NEDD8 conjugation (neddylation) > RUB activating E1 heterodimer
